Organism: Oryza sativa ssp. japonica
Source: MapMan bin assignment (PLAZA 5.0)

Genes assigned to this bin (11):
- LOC107275724 (cytokinin dehydrogenase 7)
- LOC107275892 (cytokinin dehydrogenase 6)
- LOC107275925 (cytokinin dehydrogenase 8)
- LOC107276418 (cytokinin dehydrogenase 10)
- LOC4325668 (cytokinin dehydrogenase 1-like)
- LOC4326515 (cytokinin dehydrogenase 4-like)
- LOC4327333 (cytokinin dehydrogenase 2-like)
- LOC4327887 (cytokinin dehydrogenase 5-like)
- LOC4338605 (cytokinin dehydrogenase 9)
- LOC4345764 (cytokinin dehydrogenase 11-like)
- LOC4348932 (cytokinin dehydrogenase 3-like)

MapMan bin: Phytohormone action > cytokinin > conjugation and degradation > cytokinin dehydrogenase
Identifier: 11.4.3.2
Parent bin: Phytohormone action > cytokinin > conjugation and degradation
